Glycerolipid metabolism in Drosophila willistoni

Class: Lipid metabolism. Proteins placed by automatic annotation (unreviewed entries).

Member: retinol O-fatty-acyltransferase (EC 2.3.1.76); diacylglycerol O-acyltransferase (EC 2.3.1.20). Genes: Dwil\GK18239 (Dwil_GK18239, B4MYX9)
  1-O-(9Z-octadecenyl)-glycerol + (9Z)-octadecenoyl-CoA = 1-O-(9Z-octadecyl)-3-(9Z-octadecenoyl)-glycerol + CoA [RHEA:55340]
  1,2-di-(9Z-octadecenoyl)-sn-glycerol + (9Z)-octadecenoyl-CoA = 1,2,3-tri-(9Z-octadecenoyl)-glycerol + CoA [RHEA:38219]
  hexadecan-1-ol + hexadecanoyl-CoA = hexadecyl hexadecanoate + CoA [RHEA:38167]
  13-cis-retinol + hexadecanoyl-CoA = 13-cis-retinyl hexadecanoate + CoA [RHEA:55296]
  2-(9Z-octadecenoyl)-glycerol + hexadecanoyl-CoA = 1-hexadecanoyl-2-(9Z-octadecenoyl)-sn-glycerol + CoA [RHEA:38071]
  all-trans-retinol + an acyl-CoA = an all-trans-retinyl ester + CoA [RHEA:11488]
  1-octadecanoyl-2-(5Z,8Z,11Z,14Z-eicosatetraenoyl)-sn-glycerol + (9Z)-octadecenoyl-CoA = 1-octadecanoyl-2-(5Z,8Z,11Z,14Z)-eicosatetraenoyl-3-(9Z)-octadecenoyl-sn-glycerol + CoA [RHEA:38307]
  1,2-di-(9Z-octadecenoyl)-sn-glycerol + hexadecanoyl-CoA = 1,2-di-(9Z)-octadecenoyl-3-hexadecanoyl-sn-glycerol + CoA [RHEA:38163]
  2,3-di-(9Z)-octadecenoyl-sn-glycerol + (9Z)-octadecenoyl-CoA = 1,2,3-tri-(9Z-octadecenoyl)-glycerol + CoA [RHEA:38439]
  hexadecane-1,2-diol + 2 hexadecanoyl-CoA = 1,2-O,O-dihexadecanoyl-1,2-hexadecanediol + 2 CoA [RHEA:38211]
  hexadecane-1,2-diol + hexadecanoyl-CoA = 2-hydroxyhexadecyl hexadecanoate + CoA [RHEA:38171]
  1,3-di-(9Z-octadecenoyl)-glycerol + (9Z)-octadecenoyl-CoA = 1,2,3-tri-(9Z-octadecenoyl)-glycerol + CoA [RHEA:38435]
  an acyl-CoA + a 1,2-diacyl-sn-glycerol = a triacyl-sn-glycerol + CoA [RHEA:10868]
  all-trans-retinol + hexadecanoyl-CoA = all-trans-retinyl hexadecanoate + CoA [RHEA:38175]
  2-(9Z-octadecenoyl)-glycerol + (9Z)-octadecenoyl-CoA = 1,2-di-(9Z-octadecenoyl)-sn-glycerol + CoA [RHEA:37911]
  1-(9Z-octadecenoyl)-glycerol + (9Z)-octadecenoyl-CoA = 1,2-di-(9Z-octadecenoyl)-glycerol + CoA [RHEA:37915]
  1,2-di-(9Z-octadecenoyl)-glycerol + (9Z)-octadecenoate + H(+) = 1,2,3-tri-(9Z-octadecenoyl)-glycerol + H2O [RHEA:38379]
  1-O-(9Z-octadecyl)-3-(9Z-octadecenoyl)-glycerol + (9Z)-octadecenoyl-CoA = 1-O-(9Z-octadecenyl)-2,3-di-(9Z-octadecenoyl)glycerol + CoA [RHEA:55344]
Other members. Genes: Dwil\GK18606 (Dwil_GK18606, A0A0Q9X703)
